A KEGG organism pathway
Organism: Limnochorda pilosa (Prokaryotes > Bacteria > other Bacillota > Limnochorda)
Derived from the reference map by orthology, which does not show that the pathway is active here.

[Reaction sequence 1]
(1) Acetyl-CoA <=> Acetyl phosphate. Acetyl-CoA + Orthophosphate <=> CoA + Acetyl phosphate (R00230, EC 2.3.1.8). Catalysed by phosphate acetyltransferase: LIP_1178.
(2) Acetyl phosphate <=> Acetate. ATP + Acetate <=> ADP + Acetyl phosphate (R00315, EC 2.7.2.1). Catalysed by acetate kinase: LIP_3129.

[Reaction sequence 2 (genes listed for only part of it)]
(1) Acetyl-CoA => Pyruvate. 2 Reduced ferredoxin + Acetyl-CoA + CO2 + 2 H+ <=> 2 Oxidized ferredoxin + Pyruvate + CoA (R01196, EC 1.2.7.1, 1.2.7.11). Catalysed by pyruvate ferredoxin oxidoreductase alpha subunit: LIP_0017; pyruvate ferredoxin oxidoreductase gamma subunit: LIP_0016; 2-oxoglutarate/2-oxoacid ferredoxin oxidoreductase subunit alpha: LIP_3324, LIP_3337, LIP_3408, LIP_3535, LIP_3584; 2-oxoglutarate/2-oxoacid ferredoxin oxidoreductase subunit beta: LIP_3325, LIP_3338, LIP_3409, LIP_3534, LIP_3585.
(2) Pyruvate => Phosphoenolpyruvate. ATP + Pyruvate + Orthophosphate <=> AMP + Phosphoenolpyruvate + Diphosphate (R00206, EC 2.7.9.1). Catalysed by pyruvate, orthophosphate dikinase: LIP_2471.
(3) Phosphoenolpyruvate => Oxaloacetate. Orthophosphate + Oxaloacetate <=> H2O + Phosphoenolpyruvate + CO2 (R00345, EC 4.1.1.31). Catalysed by phosphoenolpyruvate carboxylase: LIP_0788.
(4) Oxaloacetate => (S)-Malate. (S)-Malate + NAD+ <=> Oxaloacetate + NADH + H+ (R00342, EC 1.1.1.37). Catalysed by malate dehydrogenase: LIP_1537.
(5) (S)-Malate <=> Fumarate. (S)-Malate <=> Fumarate + H2O (R01082, EC 4.2.1.2). Catalysed by fumarate hydratase, class I: LIP_1303; fumarate hydratase subunit beta: LIP_1304; fumarate hydratase, class II: LIP_0149.
(6) Fumarate <=> Succinate. Quinone + Succinate <=> Hydroquinone + Fumarate (R02164, EC 1.3.5.1). Catalysed by succinate dehydrogenase flavoprotein subunit: LIP_1159; succinate dehydrogenase iron-sulfur subunit: LIP_1160; succinate dehydrogenase cytochrome b subunit: LIP_1157; succinate dehydrogenase membrane anchor subunit: LIP_1158.
(7) Succinate => Succinyl-CoA. ATP + Succinate + CoA <=> ADP + Orthophosphate + Succinyl-CoA (R00405, EC 6.2.1.5). Catalysed by succinyl-CoA synthetase alpha subunit: LIP_3640; succinyl-CoA synthetase beta subunit: LIP_3641.
(8) Succinyl-CoA => 2-Oxoglutarate. 2 Reduced ferredoxin + Succinyl-CoA + CO2 + 2 H+ <=> 2 Oxidized ferredoxin + 2-Oxoglutarate + CoA (R01197, EC 1.2.7.11, 1.2.7.3). Catalysed by 2-oxoglutarate/2-oxoacid ferredoxin oxidoreductase subunit alpha: LIP_3324, LIP_3337, LIP_3408, LIP_3535, LIP_3584; 2-oxoglutarate/2-oxoacid ferredoxin oxidoreductase subunit beta: LIP_3325, LIP_3338, LIP_3409, LIP_3534, LIP_3585; 2-oxoglutarate ferredoxin oxidoreductase subunit delta: LIP_3323; 2-oxoglutarate ferredoxin oxidoreductase subunit gamma: LIP_3326.
(9) 2-Oxoglutarate => Isocitrate. Reaction R00267. No gene is listed for this step.
(10) Isocitrate => cis-Aconitate. Isocitrate <=> cis-Aconitate + H2O (R01900, EC 4.2.1.3). Catalysed by aconitate hydratase: LIP_1453.
(11) cis-Aconitate => Citrate. Citrate <=> cis-Aconitate + H2O (R01325, EC 4.2.1.3). Catalysed by aconitate hydratase: LIP_1453.
(12) Citrate => (3S)-Citryl-CoA. Reaction R01322. No gene is listed for this step.
(13) (3S)-Citryl-CoA => Oxaloacetate + Acetyl-CoA. Reaction R00354. No gene is listed for this step.

[Further reactions]
- Acetyl-CoA => Malonyl-CoA. ATP + Acetyl-CoA + HCO3- <=> ADP + Orthophosphate + Malonyl-CoA (R00742, EC 6.4.1.2). Catalysed by acetyl-CoA carboxylase, biotin carboxylase subunit: LIP_3214, LIP_2598; acetyl-CoA carboxylase carboxyl transferase subunit alpha: LIP_1439; acetyl-CoA carboxylase carboxyl transferase subunit beta: LIP_1438; acetyl-CoA carboxylase biotin carboxyl carrier protein: LIP_3213, LIP_2599.
- (R)-Methylmalonyl-CoA <=> Succinyl-CoA (R00833, EC 5.4.99.2). Catalysed by methylmalonyl-CoA mutase, N-terminal domain: LIP_1070; methylmalonyl-CoA mutase, C-terminal domain: LIP_1069.
- Succinate semialdehyde => 4-Hydroxybutanoic acid. 4-Hydroxybutanoic acid + NADP+ <=> Succinate semialdehyde + H+ + NADPH (R09281, EC 1.1.1.-). Catalysed by succinate semialdehyde reductase (NADPH): LIP_2864.
- Acetoacetyl-CoA => Acetyl-CoA. 2 Acetyl-CoA <=> CoA + Acetoacetyl-CoA (R00238, EC 2.3.1.9). Catalysed by acetyl-CoA C-acetyltransferase: LIP_0819, LIP_1922.
- Formate + Tetrahydrofolate => 10-Formyltetrahydrofolate. Tetrahydrofolate + Formate + ATP <=> ADP + Orthophosphate + 10-Formyltetrahydrofolate (R00943, EC 6.3.4.3). Catalysed by formate--tetrahydrofolate ligase: LIP_3633.
- 10-Formyltetrahydrofolate => 5,10-Methenyltetrahydrofolate. 5,10-Methenyltetrahydrofolate + H2O <=> 10-Formyltetrahydrofolate + H+ (R01655, EC 3.5.4.9). Catalysed by methylenetetrahydrofolate dehydrogenase (NADP+) / methenyltetrahydrofolate cyclohydrolase: LIP_3170.
- 5,10-Methenyltetrahydrofolate => 5,10-Methylenetetrahydrofolate. 5,10-Methylenetetrahydrofolate + NADP+ <=> 5,10-Methenyltetrahydrofolate + NADPH (R01220, EC 1.5.1.5). Catalysed by methylenetetrahydrofolate dehydrogenase (NADP+) / methenyltetrahydrofolate cyclohydrolase: LIP_3170.
- Acetate => Acetyl-CoA. ATP + Acetate + CoA <=> AMP + Diphosphate + Acetyl-CoA (R00235, EC 6.2.1.1). Catalysed by acetyl-CoA synthetase: LIP_0835, LIP_0031, LIP_0072.

Name of this pathway: Carbon fixation pathways in prokaryotes - Limnochorda pilosa
KEGG pathway lpil00720
Class: Metabolism > Energy metabolism

[Modules complete in this genome]
- Phosphate acetyltransferase-acetate kinase pathway, acetyl-CoA => acetate (M00579)
